Organism: Digitaria exilis
Source: MapMan bin assignment (PLAZA 5.0)

Genes assigned to this bin (4):
Dexi3A01G0018890, Dexi3A01G0018900, Dexi3B01G0019320, Dexi3B01G0019330

MapMan bin: Coenzyme metabolism > tetrahydrofolate metabolism > gamma-glutamyl hydrolase (GGH)
Identifier: 7.5.8
Parent bin: Coenzyme metabolism > tetrahydrofolate metabolism
